ammonia assimilation cycle II

Organism: Eucalyptus grandis
Source: EgrandisCyc enzyme list, placed on PMN pathways by enzyme name (computationally predicted pathway/genome database)

Steps:
1. ammonium + L-glutamate + ATP => H+ + L-glutamine + ADP + phosphate (EC 6.3.1.2; GLUTAMINESYN-RXN)
   enzyme: glutamine synthetase, encoded by Eucgr.G02570, Eucgr.L02302, Eucgr.A01617, Eucgr.F02872, Eucgr.B02974, Eucgr.B01163, Eucgr.J01610, Eucgr.J01611, Eucgr.J01607, Eucgr.J01606, Eucgr.L02175, Eucgr.K02283
2. 2-oxoglutarate + L-glutamine + 2 reduced ferredoxin [iron-sulfur] cluster + 2 H+ => 2 L-glutamate + 2 oxidized ferredoxin [iron-sulfur] cluster (EC 1.4.7.1; GLUTAMATE-SYNTHASE-FERREDOXIN-RXN)
   enzyme: glutamate dehydrogenase (ferredoxin), encoded by Eucgr.A02249

Genes (13): Eucgr.G02570, Eucgr.L02302, Eucgr.A01617, Eucgr.F02872, Eucgr.B02974, Eucgr.B01163, Eucgr.J01610, Eucgr.J01611, Eucgr.J01607, Eucgr.J01606, Eucgr.L02175, Eucgr.K02283, Eucgr.A02249

Identifier: PWY-6964
Synonyms: GS/GOGAT pathway
Pathway class: Ammonia Assimilation
Part of: superpathway of ammonia assimilation (plants)
Evidence in the reference record: computational

Summary (from the reference record of this pathway):
The primary nitrogen assimilation routes in photosynthetic eukaryotes and prokaryotes are nitrogen fixation, nitrate assimilation, and ammonia assimilation. Ammonia is liberated by photorespiration, protein and amino acid metabolism, and the breakdown of nitrogen transport compounds. The rate of ammonia generation during photorespiration is about 10 times the rate of nitrate assimilation. The ammonia released from photorespiration is immediately re-assimilated via the ammonia assimilation cycle. The net result of this cycle is the conversion of one molecule of ammonia to one molecule of glutamate at the expense of one ATP molecule. The pathway includes two steps catalyzed by glutamine synthetase (GS) and glutamate synthase (also known as glutamine oxoglutarate aminotansferase or GOGAT), and thus is often referred to as the GS/GOGAT pathway. Two types of GOGAT are known in photosynthetic organisms - NADH-dependent, and ferredoxin-dependent. NADH-GOGAT is found in the nucleus of vascular plants, fungi, and diatoms (see ammonia assimilation cycle I). The ferredoxin-dependent enzyme is only found in Cyanobacteria and photosynthetic eukaryotes (this pathway). An NADPH-dependent version of GOGAT is found in non-photosynthetic bacteria and archaea (see ammonia assimilation cycle III).
